Organism: Crocosphaera subtropica ATCC 51142. Proteins placed by automatic annotation (unreviewed entries).

Member: apolipoprotein N-acyltransferase (EC 2.3.1.269). Genes: lnt (cce_3896, B1WPS9)
  N-terminal S-1,2-diacyl-sn-glyceryl-L-cysteinyl-[lipoprotein] + a glycerophospholipid = N-acyl-S-1,2-diacyl-sn-glyceryl-L-cysteinyl-[lipoprotein] + a 2-acyl-sn-glycero-3-phospholipid + H(+) [RHEA:48228]

Pathway: lipoprotein biosynthesis (N-acyl transfer) (protein modification) in Crocosphaera subtropica ATCC 51142.
